KBase model GCF_000007305.1: Alanine, aspartate and glutamate metabolism
Organism: Pyrococcus furiosus DSM 3638
9 reactions and 10 genes.
The model file names no subsystems; reactions are grouped by the subsystem or pathway that their identifiers have in BiGG, VMH, KEGG or MetaCyc, so a group may be only a fragment of its pathway.

1. L-Aspartic acid:oxygen oxidoreductase (deaminating) (rxn00262_c0), EC 1.4.3.16, 1.4.3.2
   H2O + O2 + L-Aspartate => NH3 + H2O2 + Oxaloacetate  (cytosol)
   Genes: PF_RS09980

2. L-Aspartate:2-oxoglutarate aminotransferase (rxn00260_c0), EC 2.6.1.1
   2-Oxoglutarate + L-Aspartate <=> L-Glutamate + Oxaloacetate  (cytosol)
   Genes: PF_RS06270

3. L-glutamine:D-fructose-6-phosphate isomerase (deaminating) (rxn00555_c0), EC 2.6.1.16
   L-Glutamine + D-fructose-6-phosphate <=> L-Glutamate + D-Glucosamine phosphate  (cytosol)
   Genes: glmS

4. L-Glutamate:ammonia ligase (ADP-forming) (rxn00187_c0), EC 6.3.1.2
   ATP + NH3 + L-Glutamate => ADP + Phosphate + L-Glutamine + H+  (cytosol)
   Genes: glnA

5. L-aspartate:L-glutamine amido-ligase (AMP-forming) (rxn00416_c0), EC 6.3.5.4
   H2O + ATP + L-Aspartate + L-Glutamine => PPi + AMP + L-Glutamate + 2 H+ + L-Asparagine  (cytosol)
   Genes: PF_RS05375

6. L-Glutamate:NADP+ oxidoreductase (deaminating) (rxn00184_c0), EC 1.4.1.3, 1.4.1.4
   H2O + NADP + L-Glutamate <=> NADPH + NH3 + 2-Oxoglutarate + H+  (cytosol)
   Genes: gdhA

7. L-Glutamate:NADP+ oxidoreductase (transaminating) (rxn00085_c0), EC 1.4.1.13
   NADP + 2 L-Glutamate <=> NADPH + 2-Oxoglutarate + L-Glutamine + H+  (cytosol)
   Genes: PF_RS09355 and PF_RS01045

8. L-Citrulline:L-aspartate ligase (AMP-forming) (rxn01434_c0), EC 6.3.4.5
   ATP + L-Aspartate + Citrulline <=> PPi + AMP + 2 H+ + L-Argininosuccinate  (cytosol)
   Genes: PF_RS01055

9. 2-(Nomega-L-arginino)succinate arginine-lyase (fumarate-forming) (rxn00802_c0), EC 4.3.2.1
   L-Argininosuccinate <=> L-Arginine + Fumarate  (cytosol)
   Genes: argH

Genes: PF_RS09980, PF_RS05375, argH, glmS, glnA, gdhA, PF_RS06270, PF_RS01055, PF_RS09355, PF_RS01045